One subsystem of Path2Models BMID000000140833, a genome-scale metabolic model of Populus trichocarpa: 12 reactions and 15 genes.
The model assigns no subsystems; reactions are grouped by the KEGG pathway of their KEGG reaction, so a group may be only a fragment of its pathway. Arrows are two-way because the pipeline did not curate directions.

1. ATP:thiamine-diphosphate phosphotransferase, EC 2.7.4.15, 2.7.6.2
   Thiamin triphosphate + ADP <=> ATP + Thiamine diphosphate  (intracellular)
   Genes: POPTR_572707 or POPTR_816675

2. Thiamin diphosphate phosphohydrolase, EC 3.6.1.15
   H2O + Thiamine diphosphate <=> H(+) + thiamine(1+) monophosphate(2-) + phosphate  (intracellular)
   Genes: POPTR_748589

3. 2-methyl-4-amino-5-hydroxymethylpyrimidine-diphosphate:4-methyl-5-(2-phosphoethyl)-thiazole 2-methyl-4-aminopyridine-5-methenyltransferase, EC 2.5.1.3
   H(+) + 2-Methyl-4-amino-5-hydroxymethylpyrimidine diphosphate + 4-methyl-5-(2-phosphonatooxyethyl)thiazole(2-) <=> diphosphate(3-) + thiamine(1+) monophosphate(2-)  (intracellular)
   Genes: POPTR_799543

4. ATP:thiamin-phosphate phosphotransferase, EC 2.7.4.16
   ATP + thiamine(1+) monophosphate(2-) <=> ADP + Thiamine diphosphate  (intracellular)
   Genes: POPTR_748589

5. ATP:thiamine diphosphotransferase, EC 2.7.6.2
   H(+) + AMP + Thiamine diphosphate <=> ATP + Thiamine  (intracellular)
   Genes: POPTR_572707 or POPTR_816675

6. Thiamin-triphosphate phosphohydrolase, EC 3.6.1.28
   Thiamin triphosphate + H2O <=> H(+) + Thiamine diphosphate + phosphate  (intracellular)
   Genes: POPTR_572707 or POPTR_816675

7. L-cysteine:[ThiI] sulfurtransferase, EC 2.8.1.7
   L-cysteine zwitterion + [Enzyme]-cysteine <=> L-alanine zwitterion + [Enzyme]-S-sulfanylcysteine  (intracellular)
   Genes: POPTR_1087743 or POPTR_718085

8. ATP:4-methyl-5-(2-hydroxyethyl)-thiazole 2-phosphotransferase, EC 2.7.1.50
   H(+) + ADP + 4-methyl-5-(2-phosphonatooxyethyl)thiazole(2-) <=> ATP + 5-(2-hydroxyethyl)-4-methylthiazole  (intracellular)
   Genes: POPTR_757923

9. ATP:4-amino-2-methyl-5-phosphomethylpyrimidine phosphotransferase, EC 2.7.4.7
   2-Methyl-4-amino-5-hydroxymethylpyrimidine diphosphate + ADP <=> ATP + 4-amino-2-methyl-5-phosphonatomethylpyrimidine(2-)  (intracellular)
   Genes: POPTR_799543

10. ATP:4-amino-5-hydroxymethyl-2-methylpyrimidine 5-phosphotransferase, EC 2.7.1.49
   H(+) + ADP + 4-amino-2-methyl-5-phosphonatomethylpyrimidine(2-) <=> ATP + 4-amino-5-hydroxymethyl-2-methylpyrimidine  (intracellular)
   Genes: POPTR_799543

11. R03472
   4-amino-5-hydroxymethyl-2-methylpyrimidine <=> 5-amino-1-(5-phosphonato-D-ribosyl)imidazol-3-ium  (intracellular)
   Genes: POPTR_172390 or POPTR_879767

12. 1-Deoxy-D-xylulose-5-phosphate pyruvate-lyase (carboxylating), EC 2.2.1.7
   H(+) + pyruvate + D-glyceraldehyde 3-phosphate <=> CO(2) + 1-deoxy-D-xylulose 5-phosphate(2-)  (intracellular)
   Genes: POPTR_275397 or POPTR_418371 or POPTR_597251 or POPTR_737131 or POPTR_766757 or POPTR_854774

Subsystem: Thiamine metabolism